Organism: Pseudooceanicola pacificus. Proteins placed by automatic annotation (unreviewed entries).

Other members. Genes: GLS40_11275 (A0A844WES8)

Pathway: nitrate reduction (assimilation) (nitrogen metabolism) in Pseudooceanicola pacificus.
